Organism: Qiania dongpingensis. Proteins placed by automatic annotation (unreviewed entries).

Sub-pathway: (S)-tetrahydrodipicolinate from L-aspartate
Step 1 of 4: aspartate kinase (EC 2.7.2.4). Genes: H9Q78_05895 (A0A7G9G761)
  L-aspartate + ATP = 4-phospho-L-aspartate + ADP [RHEA:23776]
Step 3 of 4: 4-hydroxy-tetrahydrodipicolinate synthase (EC 4.3.3.7). Genes: dapA (H9Q78_08855, A0A7G9G1A1), dapA (H9Q78_06525, A0A7G9G7I4)
  L-aspartate 4-semialdehyde + pyruvate = (2S,4S)-4-hydroxy-2,3,4,5-tetrahydrodipicolinate + H2O + H(+) [RHEA:34171]
Step 4 of 4: 4-hydroxy-tetrahydrodipicolinate reductase (EC 1.17.1.8). Genes: dapB (H9Q78_06520, A0A7G9G7I3)
  (S)-2,3,4,5-tetrahydrodipicolinate + NAD(+) + H2O = (2S,4S)-4-hydroxy-2,3,4,5-tetrahydrodipicolinate + NADH + H(+) [RHEA:35323]
  (S)-2,3,4,5-tetrahydrodipicolinate + NADP(+) + H2O = (2S,4S)-4-hydroxy-2,3,4,5-tetrahydrodipicolinate + NADPH + H(+) [RHEA:35331]

Sub-pathway: LL-2,6-diaminopimelate from (S)-tetrahydrodipicolinate (aminotransferase route)
Step 1 of 1: LL-diaminopimelate aminotransferase (EC 2.6.1.83). Genes: dapL (H9Q78_06895, A0A7G9G7P7)
  (2S,6S)-2,6-diaminopimelate + 2-oxoglutarate = (S)-2,3,4,5-tetrahydrodipicolinate + L-glutamate + H2O + H(+) [RHEA:23988]

Sub-pathway: LL-2,6-diaminopimelate from (S)-tetrahydrodipicolinate (succinylase route)
Step 3 of 3: succinyl-diaminopimelate desuccinylase (EC 3.5.1.18). Genes: H9Q78_02225 (A0A7G9G5C3)
  N-succinyl-(2S,6S)-2,6-diaminopimelate + H2O = (2S,6S)-2,6-diaminopimelate + succinate [RHEA:22608]

Sub-pathway: DL-2,6-diaminopimelate from LL-2,6-diaminopimelate
Step 1 of 1: diaminopimelate epimerase (EC 5.1.1.7). Genes: dapF (H9Q78_06900, A0A7G9G866)
  (2S,6S)-2,6-diaminopimelate = meso-2,6-diaminopimelate [RHEA:15393]

Pathway: L-lysine biosynthesis via DAP pathway (amino-acid biosynthesis) in Qiania dongpingensis.
